Aromatic Compounds Degradation, B Ketoadipate pathway in Hyphomonas jannaschiana VP2
Subsystem of EMBL GEMs Hyphomonas jannaschiana VP2, a genome-scale metabolic model of Hyphomonas jannaschiana VP2. It holds 10 reactions and 4 genes.
The model file names no subsystems; reactions are grouped by the subsystem or pathway that their identifiers have in BiGG, VMH, KEGG or MetaCyc, so a group may be only a fragment of its pathway.

1. Coniferyl alcohol dehydrogenase (COALCDH)
   NAD+ + Coniferol -> H+ + NADH + Coniferyl aldehyde  (cytosol)

2. Coniferyl aldehyde dehydrogenase (COALDDH), EC 1.2.1.68
   H2O + NAD+ + Coniferyl aldehyde -> 2 H+ + NADH + Ferulate  (cytosol)
   Genes: WP_035582193.1

3. Feruloyl coenzyme A synthetase  AMP forming (FERULCOAS), EC 6.2.1.34
   ATP + CoA + Ferulate -> AMP + Diphosphate + Feruloyl-CoA  (cytosol)
   Genes: WP_035582109.1

4. Enoyl coa hydratasealdolase (FCOAHA), EC 4.1.2.41
   H2O + Feruloyl-CoA -> Acetyl-CoA + Vanillin  (cytosol)

5. VanillinNAD oxidoreductase (VNDH), EC 1.2.1.67
   H2O + NAD+ + Vanillin -> 2 H+ + NADH + Vanillate  (cytosol)

6. Vanillateoxygen oxidoreductase  demethylating (VNTDM), EC 1.14.13.82
   H+ + NADH + O2 + Vanillate -> Formaldehyde + H2O + NAD+ + 3,4-Dihydroxybenzoate  (cytosol)

7. Protocatechuate 3 4 dioxygenase (PCADYOX), EC 1.13.11.3
   O2 + 3,4-Dihydroxybenzoate -> 2 H+ + Cis,cis-Butadiene-1,2,4-tricarboxylate  (cytosol)

8. MUCCY kt (MUCCY_kt), EC 5.5.1.2
   H+ + Cis,cis-Butadiene-1,2,4-tricarboxylate -> 4-Carboxymuconolactone  (cytosol)

9. 3-oxoadipate enol-lactone hydrolase (OXOAEL), EC 3.1.1.24
   H2O + 5-Oxo-4,5-dihydrofuran-2-acetate -> H+ + 3-Oxoadipate  (cytosol)
   Genes: WP_035577230.1 or WP_035583134.1

10. 3-oxoadipate CoA-transferase (3OADPCOAT), EC 2.8.3.6
   Succinyl-CoA + 3-Oxoadipate -> 3-Oxoadipyl-CoA + Succinate  (cytosol)

Genes: WP_035582193.1, WP_035582109.1, WP_035577230.1, WP_035583134.1